Organism: Galdieria sulphuraria
Source: MapMan bin assignment (Mercator4 X4, Ensembl Plants 39)

Genes assigned to this bin (1):
- Gasu_30770 (preprotein translocase, Oxa1 family)

MapMan bin: Protein translocation > chloroplast > thylakoid membrane SRP insertion system > ALB3 component
Identifier: 23.1.7.4
Parent bin: Protein translocation > chloroplast > thylakoid membrane SRP insertion system
